Organism: Acidithiobacillus caldus SM-1. Proteins placed by automatic annotation (unreviewed entries).

Sub-pathway: chorismate from D-erythrose 4-phosphate and phosphoenolpyruvate
Step 2 of 7: 3-dehydroquinate synthase (EC 4.2.3.4). Genes: aroB (Atc_1777, F9ZP52)
  7-phospho-2-dehydro-3-deoxy-D-arabino-heptonate = 3-dehydroquinate + phosphate [RHEA:21968]
Step 3 of 7: 3-dehydroquinate dehydratase (EC 4.2.1.10). Genes: aroQ (Atc_2874, F9ZTU4)
  3-dehydroquinate = 3-dehydroshikimate + H2O [RHEA:21096]
Step 4 of 7: shikimate dehydrogenase (NADP(+)) (EC 1.1.1.25). Genes: aroE (Atc_2858, F9ZU04)
  shikimate + NADP(+) = 3-dehydroshikimate + NADPH + H(+) [RHEA:17737]
Step 5 of 7: shikimate kinase (EC 2.7.1.71). Genes: aroK (Atc_1776, F9ZP49)
  shikimate + ATP = 3-phosphoshikimate + ADP + H(+) [RHEA:13121]
Step 6 of 7: 3-phosphoshikimate 1-carboxyvinyltransferase (EC 2.5.1.19). Genes: aroA (Atc_1392, F9ZNP0)
  3-phosphoshikimate + phosphoenolpyruvate = 5-O-(1-carboxyvinyl)-3-phosphoshikimate + phosphate [RHEA:21256]
Step 7 of 7: chorismate synthase (EC 4.2.3.5). Genes: aroC (Atc_2154, F9ZR66)
  5-O-(1-carboxyvinyl)-3-phosphoshikimate = chorismate + phosphate [RHEA:21020]

Pathway: chorismate biosynthesis (metabolic intermediate biosynthesis) in Acidithiobacillus caldus SM-1.
